A KEGG organism pathway
Organism: Streptomyces microflavus (Prokaryotes > Bacteria > Actinomycetota > Streptomyces)
Genes are placed on KEGG's reference pathway by orthology. The organism may not use every step.

Reactions:
- Dolichyl phosphate D-mannose + [Protein]-L-serine => (Man)1 (Ser/Thr)1. Dolichyl phosphate D-mannose + [Protein]-L-serine <=> Dolichyl phosphate + G13027 (R07620, EC 2.4.1.109). Catalysed by dolichyl-phosphate-mannose-protein mannosyltransferase: SFUL_2788.

Name of this pathway: Mannose type O-glycan biosynthesis - Streptomyces microflavus
KEGG pathway sfi00515
Class: Metabolism > Glycan biosynthesis and metabolism
